L-lysine degradation via saccharopine pathway in Anopheles christyi

Class: Amino-acid degradation. Proteins placed by automatic annotation (unreviewed entries).

Sub-pathway: glutaryl-CoA from L-lysine
Step 1 of 6: saccharopine dehydrogenase (NADP(+), L-lysine-forming) (EC 1.5.1.8); saccharopine dehydrogenase (NAD(+), L-glutamate-forming) (EC 1.5.1.9). Genes: ACHR004785 (A0A182K201)
  L-saccharopine + NADP(+) + H2O = L-lysine + 2-oxoglutarate + NADPH + H(+) [RHEA:19373]
  L-saccharopine + NAD(+) + H2O = (S)-2-amino-6-oxohexanoate + L-glutamate + NADH + H(+) [RHEA:24520]

Not placed at a step:
Other members. Genes: ACHR002529 (A0A182JVJ7)
